One subsystem of Gut microbiome atlas model msp_1152, a genome-scale metabolic model of unclassified Sutterellaceae (metagenomic species pangenome msp_1152): 3 reactions.
The model file names no subsystems; reactions are grouped by the subsystem or pathway that their identifiers have in BiGG, VMH, KEGG or MetaCyc, so a group may be only a fragment of its pathway.

reaction | equation | compartment | EC | gene rule | PMID
dTDPglucose 4,6-hydro-lyase | dTDPglucose -> H2O + dTDP-4-oxo-6-deoxy-D-glucose | cytosol | 4.2.1.46 | - | -
dTDP-4-dehydro-6-deoxy-D-glucose 3,5-epimerase | dTDP-4-oxo-6-deoxy-D-glucose <-> dTDP-4-oxo-L-rhamnose | cytosol | 5.1.3.13 | - | -
dTDP-6-deoxy-L-mannose:NADP+ 4-oxidoreductase | NADPH + H+ + dTDP-4-oxo-L-rhamnose -> NADP + dTDP-rhamnose | cytosol | 1.1.1.133 | - | -

Subsystem: Streptomycin biosynthesis